AMP biosynthesis via de novo pathway in Heyndrickxia sporothermodurans

Class: Purine metabolism. Proteins placed by automatic annotation (unreviewed entries).

Sub-pathway: AMP from IMP
Step 1 of 2: adenylosuccinate synthase (EC 6.3.4.4). Genes: purA (B4102_0032, A0A150KKW2)
  IMP + L-aspartate + GTP = N(6)-(1,2-dicarboxyethyl)-AMP + GDP + phosphate + 2 H(+) [RHEA:15753]
Step 2 of 2: adenylosuccinate lyase (EC 4.3.2.2). Genes: B4102_0130 (A0A150LD91)
  N(6)-(1,2-dicarboxyethyl)-AMP = fumarate + AMP [RHEA:16853]
  (2S)-2-[5-amino-1-(5-phospho-beta-D-ribosyl)imidazole-4-carboxamido]succinate = 5-amino-1-(5-phospho-beta-D-ribosyl)imidazole-4-carboxamide + fumarate [RHEA:23920]
